Pyrimidine degradation in Borreliella burgdorferi B31

Genome GCF_000008685.2 (Spirochaetota); 1 of 7 orthologous groups present.

- PncA, Ureidoacrylate amidohydrolase (COG1335; EC 3.5.1.110): BB_RS04465 (WP_223292491.1, 209 aa)
  (1) (Z)-3-ureidoacrylate + H2O + H(+) = (Z)-3-aminoacrylate + NH4(+) + CO2. (2) (Z)-2-methylureidoacrylate + H2O + H(+) = (Z)-2-methylaminoacrylate + NH4(+) + CO2
Not found in this genome: SsuD (COG2141), RidA (COG0251), NfnB (COG0778), YdfG (COG4221), RutF (COG1853), UraA (COG2233)
